Glutathione biosynthesis in Paraperlucidibaca baekdonensis

Class: Sulfur metabolism. Proteins placed by automatic annotation (unreviewed entries).

Sub-pathway: glutathione from L-cysteine and L-glutamate
Step 1 of 2: glutamate--cysteine ligase (EC 6.3.2.2). Genes: gshA (DFR26_0254, A0A3E0H8K6)
  L-cysteine + L-glutamate + ATP = gamma-L-glutamyl-L-cysteine + ADP + phosphate + H(+) [RHEA:13285]
Step 2 of 2: glutathione synthase (EC 6.3.2.3). Genes: gshB (DFR26_0381, A0A3E0HAC8)
  gamma-L-glutamyl-L-cysteine + glycine + ATP = glutathione + ADP + phosphate + H(+) [RHEA:13557]
